# Multi-process regulation > circadian clock system > evening element regulation

Organism: Physcomitrium patens
Source: MapMan bin assignment (MapMan store resource 542)

Multi-process regulation > circadian clock system > evening element regulation > transcriptional co-activator (LNK) (2):
- pp3c3_2690v3.1
- pp3c13_6620v3.1

Multi-process regulation > circadian clock system > evening element regulation > clock factor (REVEILLE) (3):
pp3c12_17450v3.1, pp3c3_33220v3.1, pp3c4_2590v3.1

Multi-process regulation > circadian clock system > evening element regulation > Evening Complex (EC) (9):
pp3c6_6280v3.1 pp3c11_14750v3.1 pp3c1_12790v3.1 pp3c7_10610v3.1 pp3c7_10630v3.1 pp3c9_14170v3.1 pp3c21_6770v3.1 pp3c15_13960v3.1 pp3c9_14240v3.1

Identifier: 27.1.6
Parent bin: Multi-process regulation > circadian clock system
Child terms with annotated genes: Multi-process regulation > circadian clock system > evening element regulation > transcriptional co-activator (LNK) (2); Multi-process regulation > circadian clock system > evening element regulation > clock factor (REVEILLE) (3); Multi-process regulation > circadian clock system > evening element regulation > Evening Complex (EC) (9)
